L-valine biosynthesis in Halobacillus aidingensis

Class: Amino-acid biosynthesis. Proteins placed by automatic annotation (unreviewed entries).

Sub-pathway: L-valine from pyruvate
Step 1 of 4: acetolactate synthase (EC 2.2.1.6). Genes: SAMN05421677_11892 (A0A1H0SM34), SAMN05421677_11891 (A0A1H0SNL0)
  2 pyruvate + H(+) = (2S)-2-acetolactate + CO2 [RHEA:25249]
Step 2 of 4: ketol-acid reductoisomerase (NADP(+)) (EC 1.1.1.86); ketol-acid reductoisomerase [NAD(P)(+)] (EC 1.1.1.383). Genes: ilvC (SAMN05421677_11893, A0A1H0SNQ1)
  (2R)-2,3-dihydroxy-3-methylbutanoate + NADP(+) = (2S)-2-acetolactate + NADPH + H(+) [RHEA:22068]
  (2R,3R)-2,3-dihydroxy-3-methylpentanoate + NADP(+) = (S)-2-ethyl-2-hydroxy-3-oxobutanoate + NADPH + H(+) [RHEA:13493]
Step 3 of 4: dihydroxy-acid dehydratase (EC 4.2.1.9). Genes: ilvD (SAMN05421677_103283, A0A1H0HTZ8)
  (2R)-2,3-dihydroxy-3-methylbutanoate = 3-methyl-2-oxobutanoate + H2O [RHEA:24809]
  (2R,3R)-2,3-dihydroxy-3-methylpentanoate = (S)-3-methyl-2-oxopentanoate + H2O [RHEA:27694]
Step 4 of 4: branched-chain-amino-acid transaminase (EC 2.6.1.42). Genes: ilvE (SAMN05421677_11889, A0A1H0SM18)
  L-leucine + 2-oxoglutarate = 4-methyl-2-oxopentanoate + L-glutamate [RHEA:18321]
  L-valine + 2-oxoglutarate = 3-methyl-2-oxobutanoate + L-glutamate [RHEA:24813]
  L-isoleucine + 2-oxoglutarate = (S)-3-methyl-2-oxopentanoate + L-glutamate [RHEA:24801]
Step 4 of 4: branched-chain-amino-acid transaminase (EC 2.6.1.42). Genes: SAMN05421677_101191 (A0A1H0EH41)
  L-valine + 2-oxoglutarate = 3-methyl-2-oxobutanoate + L-glutamate [RHEA:24813]
  L-leucine + 2-oxoglutarate = 4-methyl-2-oxopentanoate + L-glutamate [RHEA:18321]
  L-isoleucine + 2-oxoglutarate = (S)-3-methyl-2-oxopentanoate + L-glutamate [RHEA:24801]
